Organism: Ceratophyllum demersum
Source: MapMan bin assignment (PLAZA 5.0)

Genes assigned to this bin (2):
- CDE05G0996
- CDE05G0447

MapMan bin: Protein homeostasis > ubiquitin-proteasome system > ubiquitin-fold protein conjugation > Cullin-based ubiquitylation complexes > CUL3-BTB E3 ubiquitin ligase complexes > scaffold component CUL3
Identifier: 19.2.2.8.2.1
Parent bin: Protein homeostasis > ubiquitin-proteasome system > ubiquitin-fold protein conjugation > Cullin-based ubiquitylation complexes > CUL3-BTB E3 ubiquitin ligase complexes
